Organism: Halotalea alkalilenta. Proteins placed by automatic annotation (unreviewed entries).

Sub-pathway: protoheme from protoporphyrin-IX
Step 1 of 1: protoporphyrin ferrochelatase (EC 4.98.1.1); coproporphyrin ferrochelatase (EC 4.99.1.9). Genes: hemH (A5892_14730, A0A172YH26)
  heme b + 2 H(+) = protoporphyrin IX + Fe(2+) [RHEA:22584]
  Fe-coproporphyrin III + 2 H(+) = coproporphyrin III + Fe(2+) [RHEA:49572]

Not placed at a step:
Other members. Genes: A5892_04290 (A0A172YCE5)

Pathway: protoheme biosynthesis (porphyrin-containing compound metabolism) in Halotalea alkalilenta.
